Heme O biosynthesis in Flavobacterium cheongpyeongense

Class: Porphyrin-containing compound metabolism. Proteins placed by automatic annotation (unreviewed entries).

Sub-pathway: heme O from protoheme
Step 1 of 1: heme o synthase (EC 2.5.1.141). Genes: cyoE (DMB65_17455, A0A2V4BKC2)
  heme b + (2E,6E)-farnesyl diphosphate + H2O = Fe(II)-heme o + diphosphate [RHEA:28070]
